# Fatty acid degradation - Solanum stenotomum
KEGG pathway sstn00071
Organism: Solanum stenotomum (Eukaryotes > Plants > Eudicots > Nightshade family)
Derived from the reference map by orthology, which does not show that the pathway is active here.
Class: Metabolism > Lipid metabolism

beta-Oxidation (module M00087, complete in this genome)
1. Palmitoyl-CoA => trans-Hexadec-2-enoyl-CoA. Palmitoyl-CoA + FAD <=> trans-Hexadec-2-enoyl-CoA + FADH2 (R01279, EC 1.3.3.6, 1.3.8.7). Catalysed by acyl-CoA oxidase: 125841509, 125843170, 125855214, 125864400, 125864743, 125866229; acyl-CoA dehydrogenase: 125853780, 125866989.
2. trans-Hexadec-2-enoyl-CoA <=> (S)-3-Hydroxyhexadecanoyl-CoA. (S)-3-Hydroxyhexadecanoyl-CoA <=> trans-Hexadec-2-enoyl-CoA + H2O (R04738, EC 4.2.1.17). Catalysed by enoyl-CoA hydratase: 125842265; enoyl-CoA hydratase/3-hydroxyacyl-CoA dehydrogenase: 125841791, 125853782, 125861844, 125861910, 125872449, 125876862.
3. (S)-3-Hydroxyhexadecanoyl-CoA <=> 3-Oxopalmitoyl-CoA. (S)-3-Hydroxyhexadecanoyl-CoA + NAD+ <=> 3-Oxopalmitoyl-CoA + NADH + H+ (R04737, EC 1.1.1.211, 1.1.1.35). Catalysed by enoyl-CoA hydratase/3-hydroxyacyl-CoA dehydrogenase: 125841791, 125853782, 125861844, 125861910, 125872449, 125876862.
4. 3-Oxopalmitoyl-CoA <=> Tetradecanoyl-CoA + Acetyl-CoA. Tetradecanoyl-CoA + Acetyl-CoA <=> CoA + 3-Oxopalmitoyl-CoA (R03991, EC 2.3.1.16). Catalysed by acetyl-CoA acyltransferase 1: 125870903, 125870928.
5. Tetradecanoyl-CoA => trans-Tetradec-2-enoyl-CoA. Tetradecanoyl-CoA + FAD <=> trans-Tetradec-2-enoyl-CoA + FADH2 (R03990, EC 1.3.3.6, 1.3.8.7). Catalysed by acyl-CoA oxidase: 125841509, 125843170, 125855214, 125864400, 125864743, 125866229; acyl-CoA dehydrogenase: 125853780, 125866989.
6. trans-Tetradec-2-enoyl-CoA <=> (S)-3-Hydroxytetradecanoyl-CoA. (S)-3-Hydroxytetradecanoyl-CoA <=> trans-Tetradec-2-enoyl-CoA + H2O (R04740, EC 4.2.1.17). Catalysed by enoyl-CoA hydratase: 125842265; enoyl-CoA hydratase/3-hydroxyacyl-CoA dehydrogenase: 125841791, 125853782, 125861844, 125861910, 125872449, 125876862.
7. (S)-3-Hydroxytetradecanoyl-CoA <=> 3-Oxotetradecanoyl-CoA. (S)-3-Hydroxytetradecanoyl-CoA + NAD+ <=> 3-Oxotetradecanoyl-CoA + NADH (R04739, EC 1.1.1.211, 1.1.1.35). Catalysed by enoyl-CoA hydratase/3-hydroxyacyl-CoA dehydrogenase: 125841791, 125853782, 125861844, 125861910, 125872449, 125876862.
8. 3-Oxotetradecanoyl-CoA <=> Lauroyl-CoA + Acetyl-CoA. Lauroyl-CoA + Acetyl-CoA <=> CoA + 3-Oxotetradecanoyl-CoA (R03858, EC 2.3.1.16). Catalysed by acetyl-CoA acyltransferase 1: 125870903, 125870928.
9. Lauroyl-CoA => 2-trans-Dodecenoyl-CoA. Lauroyl-CoA + FAD <=> 2-trans-Dodecenoyl-CoA + FADH2 (R03857, EC 1.3.3.6, 1.3.8.7). Catalysed by acyl-CoA oxidase: 125841509, 125843170, 125855214, 125864400, 125864743, 125866229; acyl-CoA dehydrogenase: 125853780, 125866989.
10. 2-trans-Dodecenoyl-CoA <=> (S)-3-Hydroxydodecanoyl-CoA. (S)-3-Hydroxydodecanoyl-CoA <=> 2-trans-Dodecenoyl-CoA + H2O (R04170, EC 4.2.1.17). Catalysed by enoyl-CoA hydratase: 125842265; enoyl-CoA hydratase/3-hydroxyacyl-CoA dehydrogenase: 125841791, 125853782, 125861844, 125861910, 125872449, 125876862.
11. (S)-3-Hydroxydodecanoyl-CoA <=> 3-Oxododecanoyl-CoA. (S)-3-Hydroxydodecanoyl-CoA + NAD+ <=> 3-Oxododecanoyl-CoA + NADH + H+ (R04741, EC 1.1.1.211, 1.1.1.35). Catalysed by enoyl-CoA hydratase/3-hydroxyacyl-CoA dehydrogenase: 125841791, 125853782, 125861844, 125861910, 125872449, 125876862.
12. 3-Oxododecanoyl-CoA <=> Decanoyl-CoA + Acetyl-CoA. Decanoyl-CoA + Acetyl-CoA <=> CoA + 3-Oxododecanoyl-CoA (R04742, EC 2.3.1.16). Catalysed by acetyl-CoA acyltransferase 1: 125870903, 125870928.
13. Decanoyl-CoA => trans-Dec-2-enoyl-CoA. Decanoyl-CoA + FAD <=> trans-Dec-2-enoyl-CoA + FADH2 (R04754, EC 1.3.3.6, 1.3.8.7). Catalysed by acyl-CoA oxidase: 125841509, 125843170, 125855214, 125864400, 125864743, 125866229; acyl-CoA dehydrogenase: 125853780, 125866989.
14. trans-Dec-2-enoyl-CoA <=> (S)-Hydroxydecanoyl-CoA. (S)-Hydroxydecanoyl-CoA <=> trans-Dec-2-enoyl-CoA + H2O (R04744, EC 4.2.1.17). Catalysed by enoyl-CoA hydratase: 125842265; enoyl-CoA hydratase/3-hydroxyacyl-CoA dehydrogenase: 125841791, 125853782, 125861844, 125861910, 125872449, 125876862.
15. (S)-Hydroxydecanoyl-CoA <=> 3-Oxodecanoyl-CoA. (S)-Hydroxydecanoyl-CoA + NAD+ <=> 3-Oxodecanoyl-CoA + NADH + H+ (R04743, EC 1.1.1.211, 1.1.1.35). Catalysed by enoyl-CoA hydratase/3-hydroxyacyl-CoA dehydrogenase: 125841791, 125853782, 125861844, 125861910, 125872449, 125876862.
16. 3-Oxodecanoyl-CoA <=> Octanoyl-CoA + Acetyl-CoA. Octanoyl-CoA + Acetyl-CoA <=> CoA + 3-Oxodecanoyl-CoA (R03778, EC 2.3.1.16). Catalysed by acetyl-CoA acyltransferase 1: 125870903, 125870928.
17. Octanoyl-CoA => trans-Oct-2-enoyl-CoA. Octanoyl-CoA + FAD <=> trans-Oct-2-enoyl-CoA + FADH2 (R03777, EC 1.3.3.6, 1.3.8.7). Catalysed by acyl-CoA oxidase: 125841509, 125843170, 125855214, 125864400, 125864743, 125866229; acyl-CoA dehydrogenase: 125853780, 125866989.
18. trans-Oct-2-enoyl-CoA <=> (S)-3-Hydroxyoctanoyl-CoA. (S)-3-Hydroxyoctanoyl-CoA <=> trans-Oct-2-enoyl-CoA + H2O (R04746, EC 4.2.1.17). Catalysed by enoyl-CoA hydratase: 125842265; enoyl-CoA hydratase/3-hydroxyacyl-CoA dehydrogenase: 125841791, 125853782, 125861844, 125861910, 125872449, 125876862.
19. (S)-3-Hydroxyoctanoyl-CoA <=> 3-Oxooctanoyl-CoA. (S)-3-Hydroxyoctanoyl-CoA + NAD+ <=> 3-Oxooctanoyl-CoA + NADH + H+ (R04745, EC 1.1.1.211, 1.1.1.35). Catalysed by enoyl-CoA hydratase/3-hydroxyacyl-CoA dehydrogenase: 125841791, 125853782, 125861844, 125861910, 125872449, 125876862.
20. 3-Oxooctanoyl-CoA <=> Hexanoyl-CoA + Acetyl-CoA. Hexanoyl-CoA + Acetyl-CoA <=> CoA + 3-Oxooctanoyl-CoA (R04747, EC 2.3.1.16). Catalysed by acetyl-CoA acyltransferase 1: 125870903, 125870928.
21. Hexanoyl-CoA => trans-Hex-2-enoyl-CoA. Hexanoyl-CoA + FAD <=> trans-Hex-2-enoyl-CoA + FADH2 (R04751, EC 1.3.3.6, 1.3.8.7). Catalysed by acyl-CoA oxidase: 125841509, 125843170, 125855214, 125864400, 125864743, 125866229; acyl-CoA dehydrogenase: 125853780, 125866989.
22. trans-Hex-2-enoyl-CoA <=> (S)-Hydroxyhexanoyl-CoA. (S)-Hydroxyhexanoyl-CoA <=> trans-Hex-2-enoyl-CoA + H2O (R04749, EC 4.2.1.17). Catalysed by enoyl-CoA hydratase: 125842265; enoyl-CoA hydratase/3-hydroxyacyl-CoA dehydrogenase: 125841791, 125853782, 125861844, 125861910, 125872449, 125876862.
23. (S)-Hydroxyhexanoyl-CoA <=> 3-Oxohexanoyl-CoA. (S)-Hydroxyhexanoyl-CoA + NAD+ <=> 3-Oxohexanoyl-CoA + NADH + H+ (R04748, EC 1.1.1.211, 1.1.1.35). Catalysed by enoyl-CoA hydratase/3-hydroxyacyl-CoA dehydrogenase: 125841791, 125853782, 125861844, 125861910, 125872449, 125876862.
24. 3-Oxohexanoyl-CoA <=> Butanoyl-CoA + Acetyl-CoA. Acetyl-CoA + Butanoyl-CoA <=> CoA + 3-Oxohexanoyl-CoA (R01177, EC 2.3.1.16, 2.3.1.9). Catalysed by acetyl-CoA C-acetyltransferase: 125855605, 125867885, 125877013; acetyl-CoA acyltransferase 1: 125870903, 125870928.
25. Butanoyl-CoA => Crotonoyl-CoA. Butanoyl-CoA + FAD <=> FADH2 + Crotonoyl-CoA (R01175, EC 1.3.3.6, 1.3.8.7). Catalysed by acyl-CoA oxidase: 125841509, 125843170, 125855214, 125864400, 125864743, 125866229; acyl-CoA dehydrogenase: 125853780, 125866989.
26. Crotonoyl-CoA <=> (S)-3-Hydroxybutanoyl-CoA. (S)-3-Hydroxybutanoyl-CoA <=> Crotonoyl-CoA + H2O (R03026, EC 4.2.1.17). Catalysed by enoyl-CoA hydratase: 125842265; enoyl-CoA hydratase/3-hydroxyacyl-CoA dehydrogenase: 125841791, 125853782, 125861844, 125861910, 125872449, 125876862.
27. (S)-3-Hydroxybutanoyl-CoA <=> Acetoacetyl-CoA. (S)-3-Hydroxybutanoyl-CoA + NAD+ <=> Acetoacetyl-CoA + NADH + H+ (R01975, EC 1.1.1.35). Catalysed by enoyl-CoA hydratase/3-hydroxyacyl-CoA dehydrogenase: 125841791, 125853782, 125861844, 125861910, 125872449, 125876862.
28. Acetoacetyl-CoA <=> Acetyl-CoA. 2 Acetyl-CoA <=> CoA + Acetoacetyl-CoA (R00238, EC 2.3.1.16, 2.3.1.9). Catalysed by acetyl-CoA C-acetyltransferase: 125855605, 125867885, 125877013; acetyl-CoA acyltransferase 1: 125870903, 125870928.

Further reactions
* Hexadecanoic acid <=> Palmitoyl-CoA. ATP + Hexadecanoic acid + CoA <=> AMP + Palmitoyl-CoA + Diphosphate (R01280, EC 6.2.1.3). Catalysed by long-chain-fatty-acid---CoA ligase: 125841901, 125842607, 125843607, 125847111, 125850378, 125851188, 125863244, 125870941, 125870943, 125871865, 125875803, 125876949.
* cis,cis-3,6-Dodecadienoyl-CoA <=> trans,cis-Lauro-2,6-dienoyl-CoA (R04756, EC 5.3.3.8). Catalysed by Delta3-Delta2-enoyl-CoA isomerase: 125867441, 125867442, 125871746, 125872416.
* Primary alcohol <=> Aldehyde. Primary alcohol + NAD+ <=> Aldehyde + NADH + H+ (R00623, EC 1.1.1.1). Catalysed by S-(hydroxymethyl)glutathione dehydrogenase / alcohol dehydrogenase: 125845496, 125857011, 125863026, 125867936, 125870164; alcohol dehydrogenase class-P: 125842550, 125850537, 125859044, 125874558, 125874627.
* Aldehyde <=> Fatty acid. Aldehyde + NAD+ + H2O <=> Fatty acid + NADH + H+ (R00631, EC 1.2.1.3). Catalysed by aldehyde dehydrogenase (NAD+): 125841532, 125849554, 125849557, 125860154, 125860893, 125862446, 125873135, 125874180; aldehyde dehydrogenase family 7 member A1: 125857478.
* Fatty acid => omega-Hydroxy fatty acid. Fatty acid + Oxygen + [Reduced NADPH---hemoprotein reductase] <=> omega-Hydroxy fatty acid + [Oxidized NADPH---hemoprotein reductase] + H2O (R01348, EC 1.14.14.80). Catalysed by long-chain fatty acid omega-monooxygenase: 125868927, 125875213; long-chain fatty acid omega-monooxygenase: 125864035.

Compounds on the reference map, across all species
CoA; Acetyl-CoA; Aldehyde; Butanoyl-CoA; Palmitoyl-CoA; Fatty acid; Primary alcohol; Acyl-carrier protein; Hexadecanoic acid; Acetoacetyl-CoA; Reduced rubredoxin; Oxidized rubredoxin; Glutarate; Hexadecanal; Glutaryl-CoA; Long-chain fatty acid; 1-Hexadecanol; Crotonoyl-CoA; (S)-3-Hydroxybutanoyl-CoA; Alkane; Lauroyl-CoA; Octanoyl-CoA; Tetradecanoyl-CoA; L-Palmitoylcarnitine; 2-trans-Dodecenoyl-CoA; omega-Hydroxy fatty acid; (R)-3-Hydroxybutanoyl-CoA; alpha-Hydroxy fatty acid; (S)-3-Hydroxyhexadecanoyl-CoA; 3-Oxopalmitoyl-CoA; (S)-3-Hydroxytetradecanoyl-CoA; 3-Oxotetradecanoyl-CoA; (S)-3-Hydroxydodecanoyl-CoA; 3-Oxododecanoyl-CoA; (S)-Hydroxydecanoyl-CoA; 3-Oxodecanoyl-CoA; (S)-3-Hydroxyoctanoyl-CoA; 3-Oxooctanoyl-CoA; (S)-Hydroxyhexanoyl-CoA; 3-Oxohexanoyl-CoA; Hexanoyl-CoA; trans-Hex-2-enoyl-CoA; trans-Hexadec-2-enoyl-CoA; trans-Tetradec-2-enoyl-CoA; Decanoyl-CoA; trans-Dec-2-enoyl-CoA; trans-Oct-2-enoyl-CoA; trans,cis-Lauro-2,6-dienoyl-CoA; cis,cis-3,6-Dodecadienoyl-CoA; Long-chain acyl-[acyl-carrier protein]

Modules complete in this genome
* beta-Oxidation, acyl-CoA synthesis (M00086)
* beta-Oxidation (M00087)

Related pathways
* Citrate cycle (TCA cycle); Fatty acid biosynthesis; Fatty acid elongation; Glycerolipid metabolism; Glyoxylate and dicarboxylate metabolism; Butanoate metabolism
